Organism: Idiomarina fontislapidosi. Proteins placed by automatic annotation (unreviewed entries).

Sub-pathway: 7,8-diaminononanoate from 8-amino-7-oxononanoate (SAM route)
Step 1 of 1: adenosylmethionine--8-amino-7-oxononanoate transaminase (EC 2.6.1.62). Genes: bioA (CWE25_04110, A0A432Y9J7)
  (8S)-8-amino-7-oxononanoate + S-adenosyl-L-methionine = S-adenosyl-4-methylsulfanyl-2-oxobutanoate + (7R,8S)-7,8-diammoniononanoate [RHEA:16861]

Sub-pathway: biotin from 7,8-diaminononanoate
Step 1 of 2: dethiobiotin synthase (EC 6.3.3.3). Genes: bioD (CWE25_04130, A0A432Y9Q1)
  (7R,8S)-7,8-diammoniononanoate + CO2 + ATP = (4R,5S)-dethiobiotin + ADP + phosphate + 3 H(+) [RHEA:15805]
Step 2 of 2: biotin synthase (EC 2.8.1.6). Genes: bioB (CWE25_04115, A0A432Y9L0)
  (4R,5S)-dethiobiotin + (sulfur carrier)-SH + 2 reduced [2Fe-2S]-[ferredoxin] + 2 S-adenosyl-L-methionine = (sulfur carrier)-H + biotin + 2 5'-deoxyadenosine + 2 L-methionine + 2 oxidized [2Fe-2S]-[ferredoxin] [RHEA:22060]

Not placed at a step:
Member: pimeloyl-[acyl-carrier protein] methyl ester esterase (EC 3.1.1.85). Genes: bioH (CWE25_09835, A0A432XTX6)
  6-carboxyhexanoyl-[ACP] methyl ester + H2O = 6-carboxyhexanoyl-[ACP] + methanol + H(+) [RHEA:42700]

Pathway: biotin biosynthesis (cofactor biosynthesis) in Idiomarina fontislapidosi.
